# evm_27.TU.AmTr_v1.0_scaffold00014.33 targets

Organism: Amborella trichopoda
Source: PlantRegMap
Method: promoter scan with the factor's binding motif, no further support

Genes with the motif in their promoter (251):
evm_27.TU.AmTr_v1.0_scaffold00001.201, evm_27.TU.AmTr_v1.0_scaffold00001.405, evm_27.TU.AmTr_v1.0_scaffold00001.438, evm_27.TU.AmTr_v1.0_scaffold00001.510, evm_27.TU.AmTr_v1.0_scaffold00002.277, evm_27.TU.AmTr_v1.0_scaffold00002.54, evm_27.TU.AmTr_v1.0_scaffold00002.657, evm_27.TU.AmTr_v1.0_scaffold00003.101, evm_27.TU.AmTr_v1.0_scaffold00003.171, evm_27.TU.AmTr_v1.0_scaffold00003.300, evm_27.TU.AmTr_v1.0_scaffold00003.57, evm_27.TU.AmTr_v1.0_scaffold00004.21, evm_27.TU.AmTr_v1.0_scaffold00004.29, evm_27.TU.AmTr_v1.0_scaffold00004.33, evm_27.TU.AmTr_v1.0_scaffold00004.45, evm_27.TU.AmTr_v1.0_scaffold00004.71, evm_27.TU.AmTr_v1.0_scaffold00006.165, evm_27.TU.AmTr_v1.0_scaffold00006.224, evm_27.TU.AmTr_v1.0_scaffold00006.77, evm_27.TU.AmTr_v1.0_scaffold00007.256, evm_27.TU.AmTr_v1.0_scaffold00007.340, evm_27.TU.AmTr_v1.0_scaffold00007.362, evm_27.TU.AmTr_v1.0_scaffold00008.190, evm_27.TU.AmTr_v1.0_scaffold00008.196, evm_27.TU.AmTr_v1.0_scaffold00008.67,
evm_27.TU.AmTr_v1.0_scaffold00009.258, evm_27.TU.AmTr_v1.0_scaffold00009.428, evm_27.TU.AmTr_v1.0_scaffold00009.93, evm_27.TU.AmTr_v1.0_scaffold00009.99, evm_27.TU.AmTr_v1.0_scaffold00010.112, evm_27.TU.AmTr_v1.0_scaffold00010.141, evm_27.TU.AmTr_v1.0_scaffold00010.171, evm_27.TU.AmTr_v1.0_scaffold00010.194, evm_27.TU.AmTr_v1.0_scaffold00010.220, evm_27.TU.AmTr_v1.0_scaffold00010.324, evm_27.TU.AmTr_v1.0_scaffold00010.496, evm_27.TU.AmTr_v1.0_scaffold00010.53, evm_27.TU.AmTr_v1.0_scaffold00010.54, evm_27.TU.AmTr_v1.0_scaffold00010.55, evm_27.TU.AmTr_v1.0_scaffold00011.28, evm_27.TU.AmTr_v1.0_scaffold00012.133, evm_27.TU.AmTr_v1.0_scaffold00012.220, evm_27.TU.AmTr_v1.0_scaffold00012.246, evm_27.TU.AmTr_v1.0_scaffold00012.293, evm_27.TU.AmTr_v1.0_scaffold00012.42, evm_27.TU.AmTr_v1.0_scaffold00012.43, evm_27.TU.AmTr_v1.0_scaffold00012.94, evm_27.TU.AmTr_v1.0_scaffold00013.11, evm_27.TU.AmTr_v1.0_scaffold00013.122, evm_27.TU.AmTr_v1.0_scaffold00013.244,
evm_27.TU.AmTr_v1.0_scaffold00013.245, evm_27.TU.AmTr_v1.0_scaffold00014.56, evm_27.TU.AmTr_v1.0_scaffold00014.61, evm_27.TU.AmTr_v1.0_scaffold00015.105, evm_27.TU.AmTr_v1.0_scaffold00015.112, evm_27.TU.AmTr_v1.0_scaffold00015.84, evm_27.TU.AmTr_v1.0_scaffold00016.163, evm_27.TU.AmTr_v1.0_scaffold00016.88, evm_27.TU.AmTr_v1.0_scaffold00017.103, evm_27.TU.AmTr_v1.0_scaffold00017.114, evm_27.TU.AmTr_v1.0_scaffold00017.139, evm_27.TU.AmTr_v1.0_scaffold00017.142, evm_27.TU.AmTr_v1.0_scaffold00017.144, evm_27.TU.AmTr_v1.0_scaffold00017.146, evm_27.TU.AmTr_v1.0_scaffold00017.283, evm_27.TU.AmTr_v1.0_scaffold00017.49, evm_27.TU.AmTr_v1.0_scaffold00018.17, evm_27.TU.AmTr_v1.0_scaffold00018.43, evm_27.TU.AmTr_v1.0_scaffold00018.53, evm_27.TU.AmTr_v1.0_scaffold00019.118, evm_27.TU.AmTr_v1.0_scaffold00019.221, evm_27.TU.AmTr_v1.0_scaffold00019.226, evm_27.TU.AmTr_v1.0_scaffold00019.275, evm_27.TU.AmTr_v1.0_scaffold00019.285, evm_27.TU.AmTr_v1.0_scaffold00019.332,
evm_27.TU.AmTr_v1.0_scaffold00019.360, evm_27.TU.AmTr_v1.0_scaffold00020.103, evm_27.TU.AmTr_v1.0_scaffold00021.175, evm_27.TU.AmTr_v1.0_scaffold00021.293, evm_27.TU.AmTr_v1.0_scaffold00021.43, evm_27.TU.AmTr_v1.0_scaffold00021.80, evm_27.TU.AmTr_v1.0_scaffold00022.193, evm_27.TU.AmTr_v1.0_scaffold00022.194, evm_27.TU.AmTr_v1.0_scaffold00023.150, evm_27.TU.AmTr_v1.0_scaffold00023.20, evm_27.TU.AmTr_v1.0_scaffold00023.229, evm_27.TU.AmTr_v1.0_scaffold00023.247, evm_27.TU.AmTr_v1.0_scaffold00023.49, evm_27.TU.AmTr_v1.0_scaffold00023.72, evm_27.TU.AmTr_v1.0_scaffold00024.10, evm_27.TU.AmTr_v1.0_scaffold00024.210, evm_27.TU.AmTr_v1.0_scaffold00025.135, evm_27.TU.AmTr_v1.0_scaffold00025.293, evm_27.TU.AmTr_v1.0_scaffold00025.373, evm_27.TU.AmTr_v1.0_scaffold00026.75, evm_27.TU.AmTr_v1.0_scaffold00027.108, evm_27.TU.AmTr_v1.0_scaffold00028.117, evm_27.TU.AmTr_v1.0_scaffold00028.39, evm_27.TU.AmTr_v1.0_scaffold00029.335, evm_27.TU.AmTr_v1.0_scaffold00029.434,
evm_27.TU.AmTr_v1.0_scaffold00030.111, evm_27.TU.AmTr_v1.0_scaffold00030.127, evm_27.TU.AmTr_v1.0_scaffold00030.135, evm_27.TU.AmTr_v1.0_scaffold00030.48, evm_27.TU.AmTr_v1.0_scaffold00031.108, evm_27.TU.AmTr_v1.0_scaffold00032.192, evm_27.TU.AmTr_v1.0_scaffold00032.245, evm_27.TU.AmTr_v1.0_scaffold00033.3, evm_27.TU.AmTr_v1.0_scaffold00033.34, evm_27.TU.AmTr_v1.0_scaffold00033.48, evm_27.TU.AmTr_v1.0_scaffold00035.40, evm_27.TU.AmTr_v1.0_scaffold00037.139, evm_27.TU.AmTr_v1.0_scaffold00038.115, evm_27.TU.AmTr_v1.0_scaffold00039.166, evm_27.TU.AmTr_v1.0_scaffold00039.188, evm_27.TU.AmTr_v1.0_scaffold00039.68, evm_27.TU.AmTr_v1.0_scaffold00039.78, evm_27.TU.AmTr_v1.0_scaffold00040.126, evm_27.TU.AmTr_v1.0_scaffold00040.159, evm_27.TU.AmTr_v1.0_scaffold00040.194, evm_27.TU.AmTr_v1.0_scaffold00040.40, evm_27.TU.AmTr_v1.0_scaffold00041.181, evm_27.TU.AmTr_v1.0_scaffold00043.52, evm_27.TU.AmTr_v1.0_scaffold00044.170, evm_27.TU.AmTr_v1.0_scaffold00044.72,
evm_27.TU.AmTr_v1.0_scaffold00045.168, evm_27.TU.AmTr_v1.0_scaffold00045.325, evm_27.TU.AmTr_v1.0_scaffold00045.86, evm_27.TU.AmTr_v1.0_scaffold00046.137, evm_27.TU.AmTr_v1.0_scaffold00046.142, evm_27.TU.AmTr_v1.0_scaffold00047.5, evm_27.TU.AmTr_v1.0_scaffold00048.227, evm_27.TU.AmTr_v1.0_scaffold00048.8, evm_27.TU.AmTr_v1.0_scaffold00050.104, evm_27.TU.AmTr_v1.0_scaffold00053.138, evm_27.TU.AmTr_v1.0_scaffold00054.69, evm_27.TU.AmTr_v1.0_scaffold00055.2, evm_27.TU.AmTr_v1.0_scaffold00055.83, evm_27.TU.AmTr_v1.0_scaffold00056.135, evm_27.TU.AmTr_v1.0_scaffold00056.56, evm_27.TU.AmTr_v1.0_scaffold00057.106, evm_27.TU.AmTr_v1.0_scaffold00057.139, evm_27.TU.AmTr_v1.0_scaffold00057.171, evm_27.TU.AmTr_v1.0_scaffold00059.1, evm_27.TU.AmTr_v1.0_scaffold00059.183, evm_27.TU.AmTr_v1.0_scaffold00059.59, evm_27.TU.AmTr_v1.0_scaffold00060.138, evm_27.TU.AmTr_v1.0_scaffold00060.58, evm_27.TU.AmTr_v1.0_scaffold00060.90, evm_27.TU.AmTr_v1.0_scaffold00060.98,
evm_27.TU.AmTr_v1.0_scaffold00061.58, evm_27.TU.AmTr_v1.0_scaffold00062.14, evm_27.TU.AmTr_v1.0_scaffold00062.165, evm_27.TU.AmTr_v1.0_scaffold00062.192, evm_27.TU.AmTr_v1.0_scaffold00062.222, evm_27.TU.AmTr_v1.0_scaffold00062.238, evm_27.TU.AmTr_v1.0_scaffold00063.26, evm_27.TU.AmTr_v1.0_scaffold00065.131, evm_27.TU.AmTr_v1.0_scaffold00065.9, evm_27.TU.AmTr_v1.0_scaffold00066.145, evm_27.TU.AmTr_v1.0_scaffold00066.43, evm_27.TU.AmTr_v1.0_scaffold00067.142, evm_27.TU.AmTr_v1.0_scaffold00067.164, evm_27.TU.AmTr_v1.0_scaffold00067.166, evm_27.TU.AmTr_v1.0_scaffold00067.167, evm_27.TU.AmTr_v1.0_scaffold00067.191, evm_27.TU.AmTr_v1.0_scaffold00067.192, evm_27.TU.AmTr_v1.0_scaffold00069.106, evm_27.TU.AmTr_v1.0_scaffold00071.23, evm_27.TU.AmTr_v1.0_scaffold00072.1, evm_27.TU.AmTr_v1.0_scaffold00072.133, evm_27.TU.AmTr_v1.0_scaffold00074.23, evm_27.TU.AmTr_v1.0_scaffold00074.26, evm_27.TU.AmTr_v1.0_scaffold00074.9, evm_27.TU.AmTr_v1.0_scaffold00075.27,
evm_27.TU.AmTr_v1.0_scaffold00075.67, evm_27.TU.AmTr_v1.0_scaffold00077.38, evm_27.TU.AmTr_v1.0_scaffold00078.184, evm_27.TU.AmTr_v1.0_scaffold00078.194, evm_27.TU.AmTr_v1.0_scaffold00078.45, evm_27.TU.AmTr_v1.0_scaffold00078.53, evm_27.TU.AmTr_v1.0_scaffold00079.49, evm_27.TU.AmTr_v1.0_scaffold00079.55, evm_27.TU.AmTr_v1.0_scaffold00081.26, evm_27.TU.AmTr_v1.0_scaffold00081.28, evm_27.TU.AmTr_v1.0_scaffold00083.49, evm_27.TU.AmTr_v1.0_scaffold00083.5, evm_27.TU.AmTr_v1.0_scaffold00088.102, evm_27.TU.AmTr_v1.0_scaffold00088.106, evm_27.TU.AmTr_v1.0_scaffold00088.122, evm_27.TU.AmTr_v1.0_scaffold00088.97, evm_27.TU.AmTr_v1.0_scaffold00089.48, evm_27.TU.AmTr_v1.0_scaffold00090.78, evm_27.TU.AmTr_v1.0_scaffold00091.10, evm_27.TU.AmTr_v1.0_scaffold00093.29, evm_27.TU.AmTr_v1.0_scaffold00095.50, evm_27.TU.AmTr_v1.0_scaffold00095.56, evm_27.TU.AmTr_v1.0_scaffold00098.15, evm_27.TU.AmTr_v1.0_scaffold00098.46, evm_27.TU.AmTr_v1.0_scaffold00099.27,
evm_27.TU.AmTr_v1.0_scaffold00103.115, evm_27.TU.AmTr_v1.0_scaffold00104.62, evm_27.TU.AmTr_v1.0_scaffold00106.2, evm_27.TU.AmTr_v1.0_scaffold00106.84, evm_27.TU.AmTr_v1.0_scaffold00107.19, evm_27.TU.AmTr_v1.0_scaffold00107.46, evm_27.TU.AmTr_v1.0_scaffold00107.47, evm_27.TU.AmTr_v1.0_scaffold00109.53, evm_27.TU.AmTr_v1.0_scaffold00110.14, evm_27.TU.AmTr_v1.0_scaffold00110.5, evm_27.TU.AmTr_v1.0_scaffold00113.15, evm_27.TU.AmTr_v1.0_scaffold00115.1, evm_27.TU.AmTr_v1.0_scaffold00117.51, evm_27.TU.AmTr_v1.0_scaffold00118.1, evm_27.TU.AmTr_v1.0_scaffold00118.26, evm_27.TU.AmTr_v1.0_scaffold00119.15, evm_27.TU.AmTr_v1.0_scaffold00119.33, evm_27.TU.AmTr_v1.0_scaffold00119.78, evm_27.TU.AmTr_v1.0_scaffold00120.15, evm_27.TU.AmTr_v1.0_scaffold00120.53, evm_27.TU.AmTr_v1.0_scaffold00121.18, evm_27.TU.AmTr_v1.0_scaffold00122.71, evm_27.TU.AmTr_v1.0_scaffold00128.1, evm_27.TU.AmTr_v1.0_scaffold00131.21, evm_27.TU.AmTr_v1.0_scaffold00132.22,
evm_27.TU.AmTr_v1.0_scaffold00134.17, evm_27.TU.AmTr_v1.0_scaffold00135.65, evm_27.TU.AmTr_v1.0_scaffold00144.12, evm_27.TU.AmTr_v1.0_scaffold00147.23, evm_27.TU.AmTr_v1.0_scaffold00148.36, evm_27.TU.AmTr_v1.0_scaffold00148.66, evm_27.TU.AmTr_v1.0_scaffold00153.53, evm_27.TU.AmTr_v1.0_scaffold00156.18, evm_27.TU.AmTr_v1.0_scaffold00156.23, evm_27.TU.AmTr_v1.0_scaffold00158.10, evm_27.TU.AmTr_v1.0_scaffold00158.18, evm_27.TU.AmTr_v1.0_scaffold00165.14, evm_27.TU.AmTr_v1.0_scaffold00166.33, evm_27.TU.AmTr_v1.0_scaffold00168.13, evm_27.TU.AmTr_v1.0_scaffold00171.36, evm_27.TU.AmTr_v1.0_scaffold00174.19, evm_27.TU.AmTr_v1.0_scaffold00175.37, evm_27.TU.AmTr_v1.0_scaffold00177.4, evm_27.TU.AmTr_v1.0_scaffold00180.31, evm_27.TU.AmTr_v1.0_scaffold00190.1, evm_27.TU.AmTr_v1.0_scaffold00203.18, evm_27.TU.AmTr_v1.0_scaffold00209.1, evm_27.TU.AmTr_v1.0_scaffold00218.3, evm_27.TU.AmTr_v1.0_scaffold00278.2, evm_27.TU.AmTr_v1.0_scaffold00316.1,
evm_27.TU.AmTr_v1.0_scaffold00964.1
